Toll-like receptor signaling pathway - Solea solea (common sole)
KEGG pathway ssoe04620
Organism: Solea solea (common sole) (Eukaryotes > Animals > Fishes > other Teleostei)
The steps and any description are KEGG's general ones. This genome's genes are matched to them by orthology.
Class: Organismal Systems > Immune system

[Interactions and regulation (reference wiring, genes placed by orthology)]
  tlr1 binds tlr2/tlr18.
  tlr2/tlr18 activates 131448634 [RAC1]/131475099 [RAC1] and the complex of myd88 + tollip + 131462724 [TIRAP].
  131448634 [RAC1]/131475099 [RAC1] activates pik3cb group (pik3cb, pik3ca, pik3cd, pik3r1, pik3r2, pik3r3b, 131463848 [PIK3CA_B_D], 131463507 [PIK3R1_2_3], 131466118 [PIK3R1_2_3], 131468312 [PIK3R1_2_3]).
  pik3cb group indirectly activates akt1 group (akt1, akt2, akt3b, akt3a, 131458492 [AKT]).
  akt1 group indirectly activates nfkb1/rela.
  nfkb1/rela induces expression of tnfa, 131464075 [IL1B], 131447726 [IL6], il12a group (il12a, zmp:0000001127, il12b2, il12ba, 131458614 [IL12B]) and 131469486 [CCL4].
  myd88 activates fadd and the complex of irak1 + irak4.
  fadd activates casp10/casp8/131470451 [CASP8].
  The complex of irak1 + irak4 activates traf6.
  traf6 activates map3k7/131444696 [MAP3K7] and irf5.
  map3k7/131444696 [MAP3K7] activates ikbkb, map2k6/131475971 [MAP2K6] and map2k4b/map2k7/131475012 [MAP2K4] by phosphorylation.
  ikbkb phosphorylates nfkbiab/131443197 [NFKBIA].
  nfkbiab/131443197 [NFKBIA] inhibits nfkb1/rela.
  map2k4b/map2k7/131475012 [MAP2K4] phosphorylates mapk10 group (mapk10, mapk8b, mapk9, mapk8a).
  mapk10 group phosphorylates june/jun/131472824 [JUN].
  june/jun/131472824 [JUN] induces expression of tnfa, 131464075 [IL1B], 131447726 [IL6], il12a group and 131469486 [CCL4].
  map2k6/131475971 [MAP2K6] phosphorylates mapk12b group (mapk12b, mapk14b, mapk14a, mapk13, mapk12a, 131456568 [P38], zgc:171775).
  mapk12b group activates june/jun/131472824 [JUN].
  irf5 induces expression of tnfa, 131464075 [IL1B], 131447726 [IL6], il12a group and 131475719 [IFNA].
  irf5 is linked to 131469486 [CCL4] (relation type not given).
  The complex of myd88 + 131462724 [TIRAP] activates traf6.
  tab1 binds tab2 and map3k7/131444696 [MAP3K7].
  The complex of ikbkb + 131448650 [IKBKA]/131474418 [IKBKA] + ikbkg activates nfkb1.
  ripk1l inhibits traf6.
  map3k8 inhibits nfkb1.
  map3k8 phosphorylates map2k1/map2k2a.
  map2k1/map2k2a phosphorylates mapk1/mapk3.
  mapk1/mapk3 activates june/jun/131472824 [JUN].
  tlr3 activates ticam1.
  ticam1 activates traf3 and the complex of traf6 + ripk1l.
  The complex of traf6 + ripk1l activates map3k7/131444696 [MAP3K7].
  traf3 activates the complex of tbk1 + ikbke.
  The complex of tbk1 + ikbke activates irf7 and irf3 by phosphorylation.
  irf7 induces expression of 131475719 [IFNA].
  irf3 induces expression of cd40/131471372 [TNFRSF5], 131462759 [CD86] and 131474270 [CXCL9].
  tlr7/tlr9/131443482 [TLR8] binds myd88.
  myd88 activates irak1.
  irak4 binds traf6.
  irak4 activates irak1 by phosphorylation.
  irak1 activates irf7 by phosphorylation.
  traf6 activates irf7 by phosphorylation.
  131448650 [IKBKA]/131474418 [IKBKA] phosphorylates irf7.
  131475719 [IFNA] activates 131448186 [IFNAR2].
  131448186 [IFNAR2] activates jak1 and tyk2.
  tyk2 activates the complex of irf9 + stat2 + stat1a/131477112 [STAT1].
  jak1 activates the complex of irf9 + stat2 + stat1a/131477112 [STAT1].
  stat1a/131477112 [STAT1] induces expression of 131474270 [CXCL9].

[Genes]
  pik3cb (131462555): (RefSeq) phosphatidylinositol 4,5-bisphosphate 3-kinase catalytic subunit beta isoform [K00922; EC 2.7.1.153]
  131463848: phosphatidylinositol 4,5-bisphosphate 3-kinase catalytic subunit alpha isoform [K00922; EC 2.7.1.153]
  pik3ca (131466212): (RefSeq) phosphatidylinositol 4,5-bisphosphate 3-kinase catalytic subunit alpha isoform isoform X1 [K00922; EC 2.7.1.153]
  pik3cd (131469169): (RefSeq) phosphatidylinositol 4,5-bisphosphate 3-kinase catalytic subunit delta isoform isoform X1 [K00922; EC 2.7.1.153]
  ctss1 (131447679): (RefSeq) cathepsin S, ortholog 1 [K01371; EC 3.4.22.38]
  ctsk (131471799): (RefSeq) cathepsin K [K01371; EC 3.4.22.38]
  fadd (131459504): FAS-associated death domain protein [K02373]
  nfkb1 (131472361): nuclear factor NF-kappa-B p105 subunit [K02580]
  pik3r1 (131446655): phosphoinositide-3-kinase regulatory subunit alpha/beta/delta [K02649]
  pik3r2 (131462145): phosphoinositide-3-kinase regulatory subunit alpha/beta/delta [K02649]
  131463507: phosphoinositide-3-kinase regulatory subunit alpha/beta/delta [K02649]
  pik3r3b (131465568): phosphoinositide-3-kinase regulatory subunit alpha/beta/delta [K02649]
  131466118: phosphoinositide-3-kinase regulatory subunit alpha/beta/delta [K02649]
  131468312: phosphoinositide-3-kinase regulatory subunit alpha/beta/delta [K02649]
  ripk1l (131463519): (RefSeq) receptor-interacting serine/threonine-protein kinase 1 [K02861; EC 2.7.11.1]
  tnfa (131447093): tumor necrosis factor superfamily, member 2 [K03156]
  cd40 (131468062): tumor necrosis factor receptor superfamily member 5 [K03160]
  131471372: tumor necrosis factor receptor superfamily member 5 [K03160]
  traf3 (131444350): TNF receptor-associated factor 3 [K03174]
  traf6 (131459208): (RefSeq) TNF receptor-associated factor 6 isoform X1 [K03175; EC 2.3.2.27]
  map2k1 (131470063): (RefSeq) dual specificity mitogen-activated protein kinase kinase 1 [K04368; EC 2.7.12.2]
  map2k2a (131465980): (RefSeq) dual specificity mitogen-activated protein kinase kinase 2a [K04369; EC 2.7.12.2]
  mapk1 (131464525): (RefSeq) mitogen-activated protein kinase 1 [K04371; EC 2.7.11.24]
  mapk3 (131474956): (RefSeq) mitogen-activated protein kinase 3 [K04371; EC 2.7.11.24]
  131448634: ras-related C3 botulinum toxin substrate 1-like [K04392]
  131475099: ras-related C3 botulinum toxin substrate 1-like [K04392]
  casp10 (131443666): (RefSeq) caspase-8 [K04398; EC 3.4.22.61]
  131470451: caspase-8-like [K04398; EC 3.4.22.61]
  casp8 (131473341): (RefSeq) caspase-8 [K04398; EC 3.4.22.61]
  tab1 (131466898): TAK1-binding protein 1 [K04403]
  tab2 (131443848): TAK1-binding protein 2 [K04404]
  map3k8 (131467231): (RefSeq) mitogen-activated protein kinase kinase kinase 8 [K04415; EC 2.7.11.25]
  map3k7 (131443575): (RefSeq) mitogen-activated protein kinase kinase kinase 7 isoform X1 [K04427; EC 2.7.11.25]
  131444696: mitogen-activated protein kinase kinase kinase 7-like [K04427; EC 2.7.11.25]
  map2k4b (131448457): (RefSeq) dual specificity mitogen-activated protein kinase kinase 4b isoform X1 [K04430; EC 2.7.12.2]
  131475012: dual specificity mitogen-activated protein kinase kinase 4-like isoform X1 [K04430; EC 2.7.12.2]
  map2k7 (131466714): (RefSeq) dual specificity mitogen-activated protein kinase kinase 7 isoform X1 [K04431; EC 2.7.12.2]
  map2k6 (131448489): (RefSeq) dual specificity mitogen-activated protein kinase kinase 6 [K04433; EC 2.7.12.2]
  131475971: dual specificity mitogen-activated protein kinase kinase 6-like [K04433; EC 2.7.12.2]
  mapk10 (131446151): (RefSeq) mitogen-activated protein kinase 10 isoform X1 [K04440; EC 2.7.11.24]
  mapk8b (131449068): (RefSeq) mitogen-activated protein kinase 8 isoform X1 [K04440; EC 2.7.11.24]
  mapk9 (131472876): (RefSeq) mitogen-activated protein kinase 9 [K04440; EC 2.7.11.24]
  mapk8a (131474312): (RefSeq) mitogen-activated protein kinase 8 isoform X1 [K04440; EC 2.7.11.24]
  131456568: mitogen-activated protein kinase 11-like [K04441; EC 2.7.11.24]
  mapk12b (131457281): (RefSeq) mitogen-activated protein kinase 12b [K04441; EC 2.7.11.24]
  mapk14b (131460870): (RefSeq) mitogen-activated protein kinase 14B [K04441; EC 2.7.11.24]
  mapk14a (131468577): (RefSeq) mitogen-activated protein kinase 14A isoform X1 [K04441; EC 2.7.11.24]
  mapk13 (131468898): (RefSeq) mitogen-activated protein kinase 13 [K04441; EC 2.7.11.24]
  zgc:171775 (131469014): (RefSeq) STKc_p38 domain-containing protein [K04441; EC 2.7.11.24]
  mapk12a (131470450): (RefSeq) mitogen-activated protein kinase 12 [K04441; EC 2.7.11.24]
  june (131446576): transcription factor AP-1 [K04448]
  jun (131465067): transcription factor AP-1 [K04448]
  131472824: transcription factor AP-1 [K04448]
  akt1 (131444297): (RefSeq) RAC-alpha serine/threonine-protein kinase [K04456; EC 2.7.11.1]
  131458492: RAC-beta serine/threonine-protein kinase-like [K04456; EC 2.7.11.1]
  akt2 (131462551): (RefSeq) RAC-beta serine/threonine-protein kinase [K04456; EC 2.7.11.1]
  akt3b (131466644): (RefSeq) RAC-gamma serine/threonine-protein kinase [K04456; EC 2.7.11.1]
  akt3a (131473771): (RefSeq) RAC-gamma serine/threonine-protein kinase [K04456; EC 2.7.11.1]
  131448650: inhibitor of nuclear factor kappa-B kinase subunit alpha-like isoform X1 [K04467; EC 2.7.11.10]
  131474418: inhibitor of nuclear factor kappa-B kinase subunit alpha-like [K04467; EC 2.7.11.10]
  131464075: interleukin 1 beta [K04519]
  irf9 (131467881): interferon regulatory factor 9 [K04693]
  myd88 (131465976): myeloid differentiation primary response protein MyD88 [K04729]
  irak1 (131469258): (RefSeq) interleukin-1 receptor-associated kinase 1 isoform X1 [K04730; EC 2.7.11.1]
  irak4 (131470228): (RefSeq) interleukin-1 receptor-associated kinase 4 [K04733; EC 2.7.11.1]
  131443197: NF-kappa-B inhibitor alpha [K04734]
  nfkbiab (131445312): NF-kappa-B inhibitor alpha [K04734]
  rela (131456261): transcription factor p65 [K04735]
  131448186: interferon receptor 2 [K05131]
  tlr1 (131473092): toll-like receptor 1 [K05398]
  bpifcl (131469276): (RefSeq) lipopolysaccharide-binding protein [K05399]
  tlr3 (131467685): toll-like receptor 3 [K05401]
  tollip (131459078): (RefSeq) toll-interacting protein [K05402]
  131462724: toll-interleukin 1 receptor (TIR) domain-containing adaptor protein [K05403]
  tlr7 (131443477): toll-like receptor 7 [K05404]
  tlr9 (131468353): toll-like receptor 7 [K05404]
  131447726: interleukin 6 [K05405]
  il12a (131462153): interleukin 12A [K05406]
  zmp:0000001127 (131472335): interleukin 12A [K05406]
  tbk1 (131457179): (RefSeq) serine/threonine-protein kinase TBK1 [K05410; EC 2.7.11.10]
  irf3 (131448695): interferon regulatory factor 3 [K05411]
  131462759: uncharacterized protein LOC131462759 [K05413]
  131475719: interferon a3-like [K05414]
  131474270: C-X-C motif chemokine 9 [K05416]
  131458614: interleukin 12B [K05425]
  il12b2 (131464379): interleukin 12B [K05425]
  il12ba (131472568): interleukin 12B [K05425]
  ticam1 (131470538): toll-like receptor adapter molecule 1 [K05842]
  ikbkb (131464617): (RefSeq) inhibitor of nuclear factor kappa-B kinase subunit beta [K07209; EC 2.7.11.10]
  ikbkg (131468863): inhibitor of nuclear factor kappa-B kinase subunit gamma [K07210]
  ikbke (131461239): (RefSeq) inhibitor of nuclear factor kappa-B kinase subunit epsilon isoform X1 [K07211; EC 2.7.11.10]
  irf5 (131456648): interferon regulatory factor 5 [K09446]
  irf7 (131469747): interferon regulatory factor 7 [K09447]
  tlr2 (131456918): (RefSeq) toll-like receptor 2 [K10159]
  tlr18 (131471321): (RefSeq) toll-like receptor 18 [K10159]
  131443482: toll-like receptor 8 [K10170]
  jak1 (131465425): (RefSeq) tyrosine-protein kinase JAK1 [K11217; EC 2.7.10.2]
  tyk2 (131474928): (RefSeq) non-receptor tyrosine-protein kinase TYK2 [K11219; EC 2.7.10.2]
  stat1a (131452273): signal transducer and activator of transcription 1 [K11220]
  131477112: signal transducer and activator of transcription 1 [K11220]
  stat2 (131461260): signal transducer and activator of transcription 2 [K11221]
  131469486: C-C motif chemokine 4 [K12964]
